One subsystem of Path2Models BMID000000141359, a genome-scale metabolic model of Drosophila persimilis: 10 reactions and 47 genes.
The model assigns no subsystems; reactions are grouped by the KEGG pathway of their KEGG reaction, so a group may be only a fragment of its pathway. Arrows are two-way because the pipeline did not curate directions.

reaction | equation | compartment | EC | gene rule | PMID
4-glutathionyl cyclophosphamide hydrolase | H2O + 4-Glutathionyl cyclophosphamide <-> Aldophosphamide + glutathione | intracellular | 2.5.1.18 | GstE14 or gfzf or GstO3 or LOC6601435 or GstO1 or GstT3 or Mgstl or GstE10 or LOC6593094 or GstS1 or GstE13 or GstE12 or GstE1 or GstE2 or LOC6592320 or GstE4 or LOC6592322 or LOC6592323 or GstE9 or GstE11 or GstT4 or GstD1 or LOC6598611 or LOC6598610 or LOC6598613 or LOC6598616 or GstD11 | -
alcophosphamide:NAD+ oxidoreductase | H(+) + NADH(2-) + Aldophosphamide <-> Alcophosphamide + NAD(+) | intracellular | 1.1.1.1 | Fdh or LOC6593284 | -
2-phenyl-1,3-propanediol monocarbamate:NAD+ oxidoreductase | H(+) + NADH(2-) + 3-Carbamoyl-2-phenylpropionaldehyde <-> 2-Phenyl-1,3-propanediol monocarbamate + NAD(+) | intracellular | 1.1.1.1 | Fdh or LOC6593284 | -
4-hydroxy-5-phenyltetrahydro-1,3-oxazin-2-one:NAD+ oxidoreductase | H(+) + NADH(2-) + 5-Phenyl-1,3-oxazinane-2,4-dione <-> 4-Hydroxy-5-phenyltetrahydro-1,3-oxazin-2-one + NAD(+) | intracellular | 1.1.1.1 | Fdh or LOC6593284 | -
R08261 | H(+) + Codeine-6-glucuronide + UDP <-> codeine(1+) + UDP-alpha-D-glucuronate(3-) | intracellular | 2.4.1.17 | Ugt49B1 or Ugt304A1 or Ugt35A1 or LOC6594479 or LOC6594478 or Ugt35C1 or Ugt303A1 or Ugt307A1 or Ugt317A1 or Ugt37C2 or Ugt37E1 or Ugt37D1 or LOC6588739 or LOC6588742 or Ugt316A1 or LOC6593809 or LOC6593810 | -
R08262 | H(+) + UDP + Morphine-3-glucuronide <-> morphine(1+) + UDP-alpha-D-glucuronate(3-) | intracellular | 2.4.1.17 | Ugt49B1 or Ugt304A1 or Ugt35A1 or LOC6594479 or LOC6594478 or Ugt35C1 or Ugt303A1 or Ugt307A1 or Ugt317A1 or Ugt37C2 or Ugt37E1 or Ugt37D1 or LOC6588739 or LOC6588742 or Ugt316A1 or LOC6593809 or LOC6593810 | -
R08263 | H(+) + UDP + Morphine-6-glucuronide <-> morphine(1+) + UDP-alpha-D-glucuronate(3-) | intracellular | 2.4.1.17 | Ugt49B1 or Ugt304A1 or Ugt35A1 or LOC6594479 or LOC6594478 or Ugt35C1 or Ugt303A1 or Ugt307A1 or Ugt317A1 or Ugt37C2 or Ugt37E1 or Ugt37D1 or LOC6588739 or LOC6588742 or Ugt316A1 or LOC6593809 or LOC6593810 | -
Citalopram:oxygen oxidoreductase(deaminating)(flavin-containing) | H2O + dioxygen + Citalopram <-> hydrogen peroxide + Citalopram aldehyde + dimethylaminium | intracellular | 1.4.3.4 | shps | -
Demethylcitalopram:oxygen oxidoreductase(deaminating)(flavin-containing) | H2O + dioxygen + Demethylcitalopram <-> hydrogen peroxide + methylammonium + Citalopram aldehyde | intracellular | 1.4.3.4 | shps | -
didemethylcitalopram:oxygen oxidoreductase(deaminating)(flavin-containing) | H2O + dioxygen + Didemethylcitalopram <-> NH4(+) + hydrogen peroxide + Citalopram aldehyde | intracellular | 1.4.3.4 | shps | -

Genes: GstE14, gfzf, GstO3, LOC6601435, GstO1, GstT3, Mgstl, GstE10, LOC6593094, GstS1, GstE13, GstE12, GstE1, GstE2, LOC6592320, GstE4, LOC6592322, LOC6592323, GstE9, GstE11, GstT4, GstD1, LOC6598611, LOC6598610, LOC6598613, LOC6598616, GstD11, Fdh, LOC6593284, Ugt49B1, Ugt304A1, Ugt35A1, LOC6594479, LOC6594478, Ugt35C1, Ugt303A1, Ugt307A1, Ugt317A1, Ugt37C2, Ugt37E1, Ugt37D1, LOC6588739, LOC6588742, Ugt316A1, LOC6593809, LOC6593810, shps

Subsystem: Drug metabolism - cytochrome P450